N(7)-methylguanine-tRNA biosynthesis in Secundilactobacillus silagei JCM 19001

Class: tRNA modification. Proteins placed by automatic annotation (unreviewed entries).

Member: tRNA (guanine(46)-N(7))-methyltransferase (EC 2.1.1.33). Genes: trmB (IWT126_01266, A0A1Z5IHL4)
  guanosine(46) in tRNA + S-adenosyl-L-methionine = N(7)-methylguanosine(46) in tRNA + S-adenosyl-L-homocysteine [RHEA:42708]
